# Bostr.26959s0139 targets

Organism: Boechera stricta
Source: PlantRegMap
Method: promoter scan with the factor's binding motif, no further support

Genes with the motif in their promoter (158):
Bostr.0124s0199, Bostr.0556s0191, Bostr.0556s0192, Bostr.0556s0427, Bostr.0568s0027, Bostr.0568s0418, Bostr.10273s0235, Bostr.10689s0007, Bostr.10689s0010, Bostr.11568s0020, Bostr.11793s0055, Bostr.12135s0001, Bostr.12302s0062, Bostr.12433s0001, Bostr.12659s0110, Bostr.12659s0136, Bostr.12659s0137, Bostr.12659s0163, Bostr.12659s0391, Bostr.13129s0199, Bostr.13129s0507, Bostr.13158s0022, Bostr.13671s0057, Bostr.13671s0177, Bostr.13671s0470,
Bostr.1460s0079, Bostr.1460s0129, Bostr.15697s0231, Bostr.15774s0234, Bostr.17775s0031, Bostr.18351s0040, Bostr.18351s0045, Bostr.19046s0045, Bostr.19046s0050, Bostr.19424s0277, Bostr.19424s0432, Bostr.19424s0591, Bostr.19424s0593, Bostr.19424s0856, Bostr.19424s1131, Bostr.20055s0091, Bostr.20129s0015, Bostr.20129s0255, Bostr.20129s0457, Bostr.2021s0058, Bostr.2021s0099, Bostr.20903s0061, Bostr.20903s0062, Bostr.20903s0209, Bostr.20910s0016,
Bostr.2128s0016, Bostr.2128s0130, Bostr.22252s0064, Bostr.22252s0175, Bostr.22252s0302, Bostr.23794s0172, Bostr.23794s0200, Bostr.23794s0306, Bostr.23794s0307, Bostr.23794s0690, Bostr.23794s0778, Bostr.24513s0050, Bostr.24513s0105, Bostr.24513s0106, Bostr.24513s0214, Bostr.25219s0127, Bostr.25219s0257, Bostr.25219s0326, Bostr.25219s0508, Bostr.25494s0027, Bostr.25542s0079, Bostr.2570s0067, Bostr.2570s0167, Bostr.2570s0235, Bostr.25993s0386,
Bostr.25993s0481, Bostr.26326s0122, Bostr.26326s0145, Bostr.26527s0240, Bostr.26527s0264, Bostr.26527s0386, Bostr.26675s0068, Bostr.26675s0232, Bostr.26675s0380, Bostr.26675s0403, Bostr.26833s0149, Bostr.26833s0239, Bostr.26833s0296, Bostr.26833s0465, Bostr.26833s0727, Bostr.26833s0873, Bostr.26959s0066, Bostr.26959s0220, Bostr.26959s0341, Bostr.26959s0342, Bostr.26959s0403, Bostr.27991s0071, Bostr.28354s0001, Bostr.28625s0164, Bostr.28794s0034,
Bostr.2902s0024, Bostr.2902s0309, Bostr.29044s0020, Bostr.29223s0155, Bostr.29223s0202, Bostr.29505s0017, Bostr.29514s0009, Bostr.29827s0242, Bostr.2983s0011, Bostr.2983s0055, Bostr.2983s0165, Bostr.30275s0172, Bostr.30275s0173, Bostr.30275s0435, Bostr.30275s0469, Bostr.3148s0168, Bostr.3359s0039, Bostr.3359s0156, Bostr.3359s0185, Bostr.3640s0108, Bostr.4824s0056, Bostr.5022s0020, Bostr.5325s0017, Bostr.5325s0127, Bostr.5763s0015,
Bostr.6192s0012, Bostr.6758s0011, Bostr.6758s0012, Bostr.6864s0085, Bostr.6864s0163, Bostr.6864s0209, Bostr.7128s0024, Bostr.7128s0025, Bostr.7128s0185, Bostr.7128s0256, Bostr.7128s0281, Bostr.7128s0510, Bostr.7305s0088, Bostr.7867s0017, Bostr.7867s0207, Bostr.7867s0276, Bostr.7867s0347, Bostr.7867s0402, Bostr.7867s0420, Bostr.7867s0588, Bostr.7867s0615, Bostr.7867s0766, Bostr.7867s0888, Bostr.7867s0893, Bostr.7867s0972,
Bostr.7867s0994, Bostr.7867s1153, Bostr.8819s0054, Bostr.8819s0111, Bostr.9017s0027, Bostr.9600s0004, Bostr.9600s0039, Bostr.9638s0022
